# RNA processing > pre-mRNA splicing > U2-type-intron-specific major spliceosome > U4/U6 U5 small nuclear ribonucleoprotein particle (snRNP)

Organism: Erigeron canadensis
Source: MapMan bin assignment (PLAZA 5.0)

RNA processing > pre-mRNA splicing > U2-type-intron-specific major spliceosome > U4/U6 U5 small nuclear ribonucleoprotein particle (snRNP) > protein factor (SNU23) (1):
- ECA234G4853

RNA processing > pre-mRNA splicing > U2-type-intron-specific major spliceosome > U4/U6 U5 small nuclear ribonucleoprotein particle (snRNP) > protein factor (PRPF3) (2):
- ECA233G1939
- ECA234G2610

RNA processing > pre-mRNA splicing > U2-type-intron-specific major spliceosome > U4/U6 U5 small nuclear ribonucleoprotein particle (snRNP) > protein factor (USP39) (1):
ECA233G4304

Identifier: 16.2.1.5
Parent bin: RNA processing > pre-mRNA splicing > U2-type-intron-specific major spliceosome
Child terms with annotated genes: RNA processing > pre-mRNA splicing > U2-type-intron-specific major spliceosome > U4/U6 U5 small nuclear ribonucleoprotein particle (snRNP) > protein factor (SNU23) (1); RNA processing > pre-mRNA splicing > U2-type-intron-specific major spliceosome > U4/U6 U5 small nuclear ribonucleoprotein particle (snRNP) > protein factor (PRPF3) (2); RNA processing > pre-mRNA splicing > U2-type-intron-specific major spliceosome > U4/U6 U5 small nuclear ribonucleoprotein particle (snRNP) > protein factor (USP39) (1)
